Cofactor and Prosthetic Group Biosynthesis in Sphingopyxis sp. 113P3
Subsystem of KBase model GCF_001278035.1, a genome-scale metabolic model of Sphingopyxis sp. 113P3. It holds 5 reactions and 6 genes.
The model file names no subsystems; reactions are grouped by the subsystem or pathway that their identifiers have in BiGG, VMH, KEGG or MetaCyc, so a group may be only a fragment of its pathway.

1. Biotin synthase (rxn08180_c0), EC 2.8.1.6
   S-Adenosyl-L-methionine + S + Dethiobiotin -> L-Methionine + H+ + BIOT + 5'-Deoxyadenosine  (cytosol)
   Genes: LH20_RS11465

2. 2C-methyl-D-erythritol 2,4 cyclodiphosphate dehydratase (rxn05293_c0)
   NADH + H+ + 2-C-methyl-D-erythritol2-4-cyclodiphosphate -> H2O + NAD + 1-Hydroxy-2-methyl-2-butenyl 4-diphosphate  (cytosol)
   Genes: LH20_RS02940

3. thiazole phosphate synthesis (rxn09310_c0)
   ATP + L-Tyrosine + L-Cysteine + 1-deoxy-D-xylulose5-phosphate -> H2O + CO2 + PPi + AMP + L-Alanine + 2 H+ + 4-Methyl-5--2-phosphoethyl-thiazole + 4-Hydroxy-benzylalcohol  (cytosol)
   Genes: LH20_RS08750 and LH20_RS08740 and LH20_RS07370

4. Cobalt-precorrin-2 C(20)-methyltransferase (rxn04046_c0), EC 2.1.1.151
   S-Adenosyl-L-methionine + 2 H+ + Cobalt-precorrin 2 <-> S-Adenosyl-homocysteine + Cobalt-precorrin 3  (cytosol)
   Genes: LH20_RS21590

5. S-adenosylmethione:2-demethylmenaquinone methyltransferase (rxn10094_c0)
   S-Adenosyl-L-methionine + 2-Demethylmenaquinone 8 -> S-Adenosyl-homocysteine + H+ + Menaquinone 8  (cytosol)